Organism: Rattus norvegicus (translated from human by orthology)

Regulation collected from pathway and interaction resources:
- Prdm14 regulates transcription of [this gene product] [PAZAR, ReMap, DoRothEA confidence B; PMID 20953172]
- Binding partners, no direction known: Rfx2 [HPRD, SPIKE; PMID 11682486, 16189514]; Rfx3 [HPRD, SPIKE; PMID 11682486, 16189514]

Target: Rfx4
Identifier: A0A8I5XZT6